Organism: Oncorhynchus kisutch. Proteins placed by automatic annotation (unreviewed entries).

Sub-pathway: lanosterol from farnesyl diphosphate
Step 1 of 3: squalene synthase (EC 2.5.1.21). Genes: FDFT1 (A0A8C7G5I2)
  2 (2E,6E)-farnesyl diphosphate + NADPH + H(+) = squalene + 2 diphosphate + NADP(+) [RHEA:32295]
  2 (2E,6E)-farnesyl diphosphate + NADH + H(+) = squalene + 2 diphosphate + NAD(+) [RHEA:32299]
  2 (2E,6E)-farnesyl diphosphate = presqualene diphosphate + diphosphate [RHEA:22672]
  presqualene diphosphate + NADH + H(+) = squalene + diphosphate + NAD(+) [RHEA:22228]
  presqualene diphosphate + NADPH + H(+) = squalene + diphosphate + NADP(+) [RHEA:22232]
Step 1 of 3: squalene synthase (EC 2.5.1.21). Genes: FDFT1 (A0A8C7M9D9)
  2 (2E,6E)-farnesyl diphosphate + NADH + H(+) = squalene + 2 diphosphate + NAD(+) [RHEA:32299]
  2 (2E,6E)-farnesyl diphosphate + NADPH + H(+) = squalene + 2 diphosphate + NADP(+) [RHEA:32295]
  2 (2E,6E)-farnesyl diphosphate = presqualene diphosphate + diphosphate [RHEA:22672]
  presqualene diphosphate + NADPH + H(+) = squalene + diphosphate + NADP(+) [RHEA:22232]
  presqualene diphosphate + NADH + H(+) = squalene + diphosphate + NAD(+) [RHEA:22228]
Step 2 of 3: squalene monooxygenase (EC 1.14.14.17). Genes: SQLE (A0A8C7C3Q0)
  squalene + reduced [NADPH--hemoprotein reductase] + O2 = (S)-2,3-epoxysqualene + oxidized [NADPH--hemoprotein reductase] + H2O + H(+) [RHEA:25282]

Pathway: lanosterol biosynthesis (terpene metabolism) in Oncorhynchus kisutch.
